MapMan bin: Cell wall organisation > cutin and suberin > cuticular lipid formation > alkane-forming pathway > CER1-CER3 alkane-forming complex > electron supply module
Species: Setaria viridis
Database: MapMan bin assignment (PLAZA 5.0)
Identifier: 21.9.1.7.1.3
Parent bin: Cell wall organisation > cutin and suberin > cuticular lipid formation > alkane-forming pathway > CER1-CER3 alkane-forming complex
Child terms with annotated genes: Cell wall organisation > cutin and suberin > cuticular lipid formation > alkane-forming pathway > CER1-CER3 alkane-forming complex > electron supply module > NADH:cytochrome-b5 reductase (CBR) (2); Cell wall organisation > cutin and suberin > cuticular lipid formation > alkane-forming pathway > CER1-CER3 alkane-forming complex > electron supply module > electron shuttle hemoprotein (Cyt-b5) (6)

Cell wall organisation > cutin and suberin > cuticular lipid formation > alkane-forming pathway > CER1-CER3 alkane-forming complex > electron supply module > NADH:cytochrome-b5 reductase (CBR) (2):
- LOC117847537 (NADH--cytochrome b5 reductase 1)
- LOC117857351 (NADH--cytochrome b5 reductase 1)

Cell wall organisation > cutin and suberin > cuticular lipid formation > alkane-forming pathway > CER1-CER3 alkane-forming complex > electron supply module > electron shuttle hemoprotein (Cyt-b5) (6):
LOC117835124, LOC117840357, LOC117848482, LOC117849803, LOC117855236, LOC117864592
